Pathway: Citrate cycle (TCA cycle) - Streptomyces phytohabitans
KEGG pathway spih00020
Organism: Streptomyces phytohabitans (Prokaryotes > Bacteria > Actinomycetota > Streptomyces)
Genes are placed on KEGG's reference pathway by orthology. The organism may not use every step.
Only part of this genome's gene assignments is listed here.
Class: Metabolism > Carbohydrate metabolism

[Pyruvate oxidation, pyruvate => acetyl-CoA (module M00307, complete in this genome)]
(1) Pyruvate + Thiamin diphosphate => 2-(alpha-Hydroxyethyl)thiamine diphosphate. Pyruvate + Thiamin diphosphate <=> 2-(alpha-Hydroxyethyl)thiamine diphosphate + CO2 (R00014, EC 1.2.4.1). Catalysed by pyruvate dehydrogenase E1 component: ABXR15_19935.
(2) 2-(alpha-Hydroxyethyl)thiamine diphosphate + Enzyme N6-(lipoyl)lysine <=> [Dihydrolipoyllysine-residue acetyltransferase] S-acetyldihydrolipoyllysine + Thiamin diphosphate (R03270, EC 1.2.4.1). Catalysed by pyruvate dehydrogenase E1 component: ABXR15_19935.
(3) [Dihydrolipoyllysine-residue acetyltransferase] S-acetyldihydrolipoyllysine <=> Acetyl-CoA + Enzyme N6-(dihydrolipoyl)lysine. Acetyl-CoA + Enzyme N6-(dihydrolipoyl)lysine <=> CoA + [Dihydrolipoyllysine-residue acetyltransferase] S-acetyldihydrolipoyllysine (R02569, EC 2.3.1.12). Catalysed by pyruvate dehydrogenase E2 component (dihydrolipoyllysine-residue acetyltransferase): sucB (ABXR15_21380).
- Alternative to steps 1-3: Pyruvate => Acetyl-CoA. Pyruvate + CoA + NAD+ <=> Acetyl-CoA + CO2 + NADH + H+ (R00209, EC 1.2.1.104). Catalysed by pyruvate dehydrogenase E1 component: ABXR15_19935; dihydrolipoyl dehydrogenase: lpdA (ABXR15_21385); pyruvate dehydrogenase E2 component (dihydrolipoyllysine-residue acetyltransferase): sucB. Alternatively: 2 Reduced ferredoxin + Acetyl-CoA + CO2 + 2 H+ <=> 2 Oxidized ferredoxin + Pyruvate + CoA (R01196, EC 1.2.7.11). Catalysed by 2-oxoglutarate/2-oxoacid ferredoxin oxidoreductase subunit beta: ABXR15_10215.
(4) Enzyme N6-(dihydrolipoyl)lysine <=> Enzyme N6-(lipoyl)lysine. Enzyme N6-(dihydrolipoyl)lysine + NAD+ <=> Enzyme N6-(lipoyl)lysine + NADH + H+ (R07618, EC 1.8.1.4). Catalysed by dihydrolipoyl dehydrogenase: lpdA.

[Citrate cycle, second carbon oxidation, 2-oxoglutarate => oxaloacetate (module M00011, complete in this genome)]
(1) 2-Oxoglutarate + Enzyme N6-(lipoyl)lysine => [Dihydrolipoyllysine-residue succinyltransferase] S-succinyldihydrolipoyllysine. Reaction R00621 then R03316 or R01700.
(2) [Dihydrolipoyllysine-residue succinyltransferase] S-succinyldihydrolipoyllysine <=> Succinyl-CoA + Enzyme N6-(dihydrolipoyl)lysine. Reaction R02570.
(3) Enzyme N6-(dihydrolipoyl)lysine <=> Enzyme N6-(lipoyl)lysine. Reaction R07618 (lpdA), as in step 4 of module M00307.
- Alternative to steps 1-2: 2-Oxoglutarate <=> Succinyl-CoA. 2 Reduced ferredoxin + Succinyl-CoA + CO2 + 2 H+ <=> 2 Oxidized ferredoxin + 2-Oxoglutarate + CoA (R01197, EC 1.2.7.11, 1.2.7.3). Catalysed by 2-oxoglutarate/2-oxoacid ferredoxin oxidoreductase subunit beta: ABXR15_10215.
(4) Succinyl-CoA <=> Succinate. ATP + Succinate + CoA <=> ADP + Orthophosphate + Succinyl-CoA (R00405, EC 6.2.1.5). Catalysed by succinyl-CoA synthetase alpha subunit: sucD (ABXR15_09295); succinyl-CoA synthetase beta subunit: sucC (ABXR15_09300).
(5) Succinate <=> Fumarate. Quinone + Succinate <=> Hydroquinone + Fumarate (R02164, EC 1.3.5.1). Catalysed by succinate dehydrogenase flavoprotein subunit: ABXR15_08050, sdhA (ABXR15_09175), ABXR15_22040; succinate dehydrogenase iron-sulfur subunit: ABXR15_09180; succinate dehydrogenase cytochrome b subunit: ABXR15_22045.
(6) Fumarate <=> (S)-Malate. Reaction R01082.
(7) (S)-Malate => Oxaloacetate. Reaction R00342 or R00361.

[Citrate cycle, first carbon oxidation, oxaloacetate => 2-oxoglutarate (module M00010, complete in this genome)]
(1) Oxaloacetate + Acetyl-CoA <=> Citrate. Reaction R00351.
(2) Citrate <=> Isocitrate. Citrate <=> cis-Aconitate + H2O (R01325, EC 4.2.1.3). Catalysed by aconitate hydratase A / 2-methylisocitrate dehydratase: acnA (ABXR15_04225). Then: Isocitrate <=> cis-Aconitate + H2O (R01900, EC 4.2.1.3). Catalysed by aconitate hydratase A / 2-methylisocitrate dehydratase: acnA. Alternatively: Citrate <=> Isocitrate (R01324, EC 4.2.1.3). Catalysed by aconitate hydratase A / 2-methylisocitrate dehydratase: acnA.
(3) Isocitrate => 2-Oxoglutarate. Reaction R01899 then R00268 or R00267 or R00709.

[Modules complete in this genome]
- Citrate cycle, first carbon oxidation, oxaloacetate => 2-oxoglutarate (M00010)
- Citrate cycle, second carbon oxidation, 2-oxoglutarate => oxaloacetate (M00011)
- Gluconeogenesis, oxaloacetate => fructose-6P (M00003)
- Pyruvate oxidation, pyruvate => acetyl-CoA (M00307)
